Trans-cinnamate biosynthesis in Betula platyphylla

Class: Phenylpropanoid metabolism. Proteins placed by automatic annotation (unreviewed entries).

Sub-pathway: trans-cinnamate from L-phenylalanine
Step 1 of 1: phenylalanine ammonia-lyase (EC 4.3.1.24); phenylalanine/tyrosine ammonia-lyase (EC 4.3.1.25). Genes: PAL (E7BLC8), PAL2 (A0A0H4CPT3), PAL1 (A0A0H4CUQ9)
  L-phenylalanine = (E)-cinnamate + NH4(+) [RHEA:21384]
